A KEGG organism pathway
Organism: Vibrio spartinae (Prokaryotes > Bacteria > other Gammaproteobacteria > Vibrio)
Genes are placed on KEGG's reference pathway by orthology. The organism may not use every step.

Genes:
* htpG (Vspart_00991): High temperature protein G [K04079]
* Vspart_00613: tRNA-Met [K14230]
* Vspart_02436: tRNA-Met [K14230]
* Vspart_02439: tRNA-Met [K14230]
* Vspart_02445: tRNA-Met [K14230]
* Vspart_02736: tRNA-Met [K14230]
* Vspart_03081: tRNA-Met [K14230]
* Vspart_03083: tRNA-Met [K14230]
* Vspart_03085: tRNA-Met [K14230]
* dnaK_1 (Vspart_00894): Heat shock protein 70 [K04043]
* groL (Vspart_00274): Stress protein H5 [K04077; EC 5.6.1.7]

This pathway is Integrated stress response (ISR) signaling pathway - Vibrio spartinae.
KEGG pathway vsr04156
Class: Cellular Processes > Cell growth and death
